beta-Lactam resistance - Corynebacterium ihumii
KEGG pathway cihu01501
Organism: Corynebacterium ihumii (Prokaryotes > Bacteria > Actinomycetota > Corynebacterium)
The steps and any description are KEGG's general ones. This genome's genes are matched to them by orthology.
Class: Human Diseases > Drug resistance: antimicrobial

Interactions and regulation (reference wiring, genes placed by orthology)
- Key: -> activation, -| inhibition, => induced expression, =| repressed expression, --- binding, -+- dissociation, ..> indirect effect, -/- lost interaction, ... state change.
- beta-Lactam antibiotics -| pbpB
- beta-Lactam antibiotics -> oppF (indirect effect)
- oppF -> nagZ (indirect effect)

Genes
- nagZ (CIHUM_09985): Beta-hexosaminidase [K01207; EC 3.2.1.52]
- oppF (CIHUM_04295): Oligopeptide transport ATP-binding protein OppF [K10823]
- pbpB (CIHUM_07460): Penicillin-binding protein PbpB [K03587; EC 3.4.16.4]
